A KEGG organism pathway
Organism: Methylacidiphilum infernorum (Prokaryotes > Bacteria > Verrucomicrobiota > Methylacidiphilum)
The steps and any description are KEGG's general ones. This genome's genes are matched to them by orthology.

Reaction sequence 1:
1) D-Glucose 1-phosphate => ADP-glucose. ATP + D-Glucose 1-phosphate <=> Diphosphate + ADP-glucose (R00948, EC 2.7.7.27). Catalysed by glucose-1-phosphate adenylyltransferase: glgC (Minf_0180).
2) ADP-glucose => Amylose. ADP-glucose + Amylose <=> ADP + Amylose (R02421, EC 2.4.1.21). Catalysed by starch synthase: glgA (Minf_1756), glgA (Minf_2355).
3) Amylose <=> Starch (R02110, EC 2.4.1.18). Catalysed by 1,4-alpha-glucan branching enzyme: glgB (Minf_1024); 1,4-alpha-glucan branching enzyme: Minf_1579.
4) Starch => Maltodextrin. Starch + n H2O <=> (n+1) Maltodextrin (R11261, EC 3.2.1.68). Catalysed by isoamylase: pulA (Minf_0536).
5) Maltodextrin <=> 1-alpha-D-[(1->4)-alpha-D-Glucosyl](n-1)-alpha-D-glucopyranoside (R01824, EC 5.4.99.15). Catalysed by (1->4)-alpha-D-glucan 1-alpha-D-glucosylmutase: treY (Minf_1019).
6) 1-alpha-D-[(1->4)-alpha-D-Glucosyl](n-1)-alpha-D-glucopyranoside => alpha,alpha-Trehalose. 1-alpha-D-[(1->4)-alpha-D-Glucosyl](n-1)-alpha-D-glucopyranoside + H2O <=> alpha,alpha-Trehalose + Maltodextrin (R11256, EC 3.2.1.141). Catalysed by maltooligosyltrehalose trehalohydrolase: glgB (Minf_1020).

Reaction sequence 2:
1) Starch => D-Glucose 1-phosphate. Starch + Orthophosphate <=> Amylose + D-Glucose 1-phosphate (R02111, EC 2.4.1.1). Catalysed by glycogen phosphorylase: glgP (Minf_0255), glgP (Minf_0658), glgP (Minf_0791); 4-alpha-glucanotransferase: malQ (Minf_0942); 4-alpha-glucanotransferase: Minf_1329, Minf_1941.
2) D-Glucose 1-phosphate <=> D-Glucose 6-phosphate (R08639, EC 5.4.2.2). Catalysed by phosphoglucomutase: manB (Minf_2127).

Further reactions:
  D-Glucose 1-phosphate => CDP-glucose. CTP + D-Glucose 1-phosphate <=> Diphosphate + CDP-glucose (R00956, EC 2.7.7.33). Catalysed by glucose-1-phosphate cytidylyltransferase: gcd1 (Minf_0499).
  D-Glucose => D-Glucose 6-phosphate. ATP + D-Glucose <=> ADP + D-Glucose 6-phosphate (R00299, EC 2.7.1.2). Catalysed by glucokinase: glk (Minf_2003).
  D-Glucose 6-phosphate <=> D-Fructose 6-phosphate (R00771, EC 5.3.1.9). Catalysed by glucose-6-phosphate isomerase: pgi (Minf_1017).
  alpha-Maltose 1-phosphate => Amylose. alpha-Maltose 1-phosphate + Amylose(n) <=> Orthophosphate + Amylose(n+2) (R09994, EC 2.4.99.16). Catalysed by starch synthase (maltosyl-transferring): amyA (Minf_1328), amyA (Minf_1992).
  Cellobiose => D-Glucose. Cellobiose + H2O <=> 2 D-Glucose (R00306, EC 3.2.1.21). Catalysed by beta-glucosidase: bglX (Minf_0174); beta-glucosidase: bglB (Minf_0949).
  Cellodextrin => Cellobiose + D-Glucose. Cellodextrin + (n-2) H2O <=> (n-2) D-Glucose + Cellobiose (R02887, EC 3.2.1.21). Catalysed by beta-glucosidase: bglX; beta-glucosidase: bglB.
  Starch <=> Dextrin + Maltose (R02112, EC 3.2.1.1). Catalysed by maltose alpha-D-glucosyltransferase / alpha-amylase: Minf_1021.
  Maltose <=> alpha,alpha-Trehalose (R01557, EC 5.4.99.16). Catalysed by maltose alpha-D-glucosyltransferase / alpha-amylase: Minf_1021.
  Maltose => D-Glucose + Amylose. Amylose + n D-Glucose <=> n Maltose (R05196, EC 2.4.1.25). Catalysed by 4-alpha-glucanotransferase: malQ; 4-alpha-glucanotransferase: Minf_1329, Minf_1941.
  Maltose => alpha-Maltose 1-phosphate. ATP + Maltose <=> ADP + alpha-Maltose 1-phosphate (R09945, EC 2.7.1.175). Catalysed by maltokinase: ble (Minf_1991).
  Maltodextrin => Maltose. Maltodextrin + H2O <=> Maltose (R11262, EC 3.2.1.1). Catalysed by maltose alpha-D-glucosyltransferase / alpha-amylase: Minf_1021.
  beta-D-Glucoside => D-Glucose. beta-D-Glucoside + H2O <=> D-Glucose + ROH (R03527, EC 3.2.1.21). Catalysed by beta-glucosidase: bglX; beta-glucosidase: bglB.

This pathway is Starch and sucrose metabolism - Methylacidiphilum infernorum.
KEGG pathway min00500
Class: Metabolism > Carbohydrate metabolism

Modules complete in this genome:
  Trehalose biosynthesis, D-glucose-1P => trehalose (M00565)
  Glycogen biosynthesis, glucose-1P => glycogen/starch (M00854)
